# Quorum sensing - Paracoccus alcaliphilus
KEGG pathway palp02024
Organism: Paracoccus alcaliphilus (Prokaryotes > Bacteria > Alphaproteobacteria > Paracoccus)
Derived from the reference map by orthology, which does not show that the pathway is active here.
Class: Cellular Processes > Cellular community - prokaryotes

Quorum sensing (QS) is a regulatory system that allows bacteria to share information about cell density and adjust gene expression accordingly. All QS bacteria produce and release chemical signal molecules called autoinducers (AIs) that increase in concentration as a function of cell density. The most commonly studied AIs belong to one of the following three categories: acylated homoserine lactones, also referred to as AI-1, used by Gram-negative bacteria; peptide signals, used by Gram-positive bacteria; and AI-2, used by both Gram-negative and Gram-positive bacteria. QS can be divided into at least 4 steps: production of AIs by the bacterial cell; release of AIs, either actively or passively, into the surrounding environment; recognition of AIs by specific receptors; and leading to changes in gene regulation once they exceed a threshold concentration. The processes controlled by QS include virulence, competence, conjugation, antibiotic production, motility, sporulation, and biofilm formation.

Interactions and regulation (reference wiring, genes placed by orthology)
  Key: -> activation, -| inhibition, => induced expression, =| repressed expression, --- binding, -+- dissociation, ..> indirect effect, -/- lost interaction, ... state change.
  JHW40_02820 [qseC]/JHW40_08185 [qseC] -> JHW40_02815 [qseB]/JHW40_08190 [qseB] (phosphorylation)
  JHW40_22615 [cinI] is linked to JHW40_22625 [cinR] via N-(3-Hydroxy-7-cis-tetradecenoyl)homoserine lactone
  JHW40_22625 [cinR] => JHW40_22615 [cinI]

Genes
  hfq (JHW40_16185): RNA chaperone Hfq [K03666]
  JHW40_15525: anthranilate synthase component I [K01657; EC 4.1.3.27]
  JHW40_15545: aminodeoxychorismate/anthranilate synthase component II [K01658; EC 4.1.3.27]
  JHW40_14195: 3-deoxy-7-phosphoheptulonate synthase [K01626; EC 2.5.1.54]
  JHW40_15045: 3-deoxy-7-phosphoheptulonate synthase class II [K01626; EC 2.5.1.54]
  JHW40_02820: sensor histidine kinase N-terminal domain-containing protein [K07645; EC 2.7.13.3]
  JHW40_08185: sensor histidine kinase N-terminal domain-containing protein [K07645; EC 2.7.13.3]
  JHW40_02815: response regulator transcription factor [K07666]
  JHW40_08190: response regulator transcription factor [K07666]
  JHW40_01545: autoinducer binding domain-containing protein [K07782]
  JHW40_05140: hypothetical protein [K07782]
  JHW40_22615: hypothetical protein [K20248; EC 2.3.1.184]
  JHW40_22625: LuxR family transcriptional regulator [K20252]
  trbB (JHW40_12470): P-type conjugative transfer ATPase TrbB [K20527; EC 7.4.2.8]
  trbB (JHW40_14755): P-type conjugative transfer ATPase TrbB [K20527; EC 7.4.2.8]
  JHW40_12465: TrbC/VIRB2 family protein [K20528]
  JHW40_14750: TrbC/VirB2 family protein [K20528]
  JHW40_12460: VirB3 family type IV secretion system protein [K20529]
  JHW40_14745: VirB3 family type IV secretion system protein [K20529]
  JHW40_12455: conjugal transfer protein TrbE [K20530; EC 7.4.2.8]
  JHW40_14740: conjugal transfer protein TrbE [K20530; EC 7.4.2.8]
  trbJ (JHW40_09320): P-type conjugative transfer protein TrbJ [K20266]
  trbJ (JHW40_12450): P-type conjugative transfer protein TrbJ [K20266]
  trbJ (JHW40_14735): P-type conjugative transfer protein TrbJ [K20266]
  trbL (JHW40_09310): P-type conjugative transfer protein TrbL [K07344]
  trbL (JHW40_12440): P-type conjugative transfer protein TrbL [K07344]
  trbL (JHW40_12645): P-type conjugative transfer protein TrbL [K07344]
  trbL (JHW40_14725): P-type conjugative transfer protein TrbL [K07344]
  JHW40_12435: conjugal transfer protein TrbF [K20531]
  JHW40_12640: conjugal transfer protein TrbF [K20531]
  JHW40_14720: conjugal transfer protein TrbF [K20531]
  trbG (JHW40_12425): P-type conjugative transfer protein TrbG [K20532]
  trbG (JHW40_14715): P-type conjugative transfer protein TrbG [K20532]
  JHW40_12420: TrbI/VirB10 family protein [K20533]
  JHW40_14710: TrbI/VirB10 family protein [K20533]
  JHW40_06470: ABC transporter substrate-binding protein [K02055]
  JHW40_07655: ABC transporter substrate-binding protein [K02055]
  JHW40_07660: ABC transporter substrate-binding protein [K02055]
  JHW40_08800: ABC transporter substrate-binding protein [K02055]
  JHW40_20015: ABC transporter substrate-binding protein [K02055]
  JHW40_20625: ABC transporter substrate-binding protein [K02055]
  JHW40_07670: ABC transporter permease [K02053]
  JHW40_08815: ABC transporter permease [K02053]
  JHW40_07665: ABC transporter permease [K02054]
  JHW40_08810: ABC transporter permease [K02054]
  JHW40_07650: ABC transporter ATP-binding protein [K02052]
  JHW40_08805: ABC transporter ATP-binding protein [K02052]
  JHW40_02355: ABC transporter substrate-binding protein [K01999]
  JHW40_05385: ABC transporter substrate-binding protein [K01999]
  JHW40_09970: ABC transporter substrate-binding protein [K01999]
  JHW40_12855: ABC transporter substrate-binding protein [K01999]
  JHW40_13275: ABC transporter substrate-binding protein [K01999]
  JHW40_18775: ABC transporter substrate-binding protein [K01999]
  JHW40_02365: branched-chain amino acid ABC transporter permease [K01997]
  JHW40_05400: branched-chain amino acid ABC transporter permease [K01997]
  JHW40_09965: branched-chain amino acid ABC transporter permease [K01997]
  JHW40_12870: branched-chain amino acid ABC transporter permease [K01997]
  JHW40_13260: branched-chain amino acid ABC transporter permease [K01997]
  JHW40_18785: branched-chain amino acid ABC transporter permease [K01997]
  JHW40_22565: branched-chain amino acid ABC transporter permease [K01997]
  JHW40_02360: branched-chain amino acid ABC transporter permease [K01998]
  JHW40_05405: branched-chain amino acid ABC transporter permease [K01998]
  JHW40_09960: branched-chain amino acid ABC transporter permease [K01998]
  JHW40_12875: branched-chain amino acid ABC transporter permease [K01998]
  JHW40_13255: branched-chain amino acid ABC transporter permease [K01998]
  JHW40_18780: branched-chain amino acid ABC transporter permease [K01998]
  JHW40_22560: branched-chain amino acid ABC transporter permease [K01998]
  JHW40_02350: ATP-binding cassette domain-containing protein [K01995]
  JHW40_05390: ABC transporter ATP-binding protein [K01995]
  JHW40_09955: ABC transporter ATP-binding protein [K01995]
  JHW40_12860: ABC transporter ATP-binding protein [K01995]
  JHW40_13270: ABC transporter ATP-binding protein [K01995]
  JHW40_18795: ABC transporter ATP-binding protein [K01995]
  JHW40_02345: ABC transporter ATP-binding protein [K01996]
  JHW40_05395: ABC transporter ATP-binding protein [K01996]
  JHW40_09950: ABC transporter ATP-binding protein [K01996]
  JHW40_12865: ABC transporter ATP-binding protein [K01996]
  JHW40_13265: ABC transporter ATP-binding protein [K01996]
  JHW40_18770: ABC transporter ATP-binding protein [K01996]
  JHW40_04245: AMP-binding protein [K01897; EC 6.2.1.3]
  JHW40_18790: AMP-binding protein [K01897; EC 6.2.1.3]
  JHW40_19285: AMP-binding protein [K01897; EC 6.2.1.3]
  JHW40_16250: transcriptional repressor [K09823]
  ribA (JHW40_04560): GTP cyclohydrolase II [K01497; EC 3.5.4.25]
  ribD (JHW40_17285): bifunctional diaminohydroxyphosphoribosylaminopyrimidine deaminase/5-amino-6-(5-phosphoribosylamino)uracil reductase RibD [K11752; EC 3.5.4.26, 1.1.1.193]
  JHW40_19195: DMT family transporter [K09936]
  JHW40_15910: peptide ABC transporter substrate-binding protein [K15580]
  JHW40_04360: ABC transporter substrate-binding protein [K02035]
  JHW40_06425: ABC transporter substrate-binding protein [K02035]
  JHW40_08710: ABC transporter substrate-binding protein [K02035]
  JHW40_09100: ABC transporter substrate-binding protein [K02035]
  JHW40_12840: ABC transporter substrate-binding protein [K02035]
  JHW40_16410: ABC transporter substrate-binding protein [K02035]
  JHW40_19135: ABC transporter substrate-binding protein [K02035]
  JHW40_20450: ABC transporter substrate-binding protein [K02035]
  JHW40_20755: peptide ABC transporter substrate-binding protein [K02035]
  JHW40_20930: ABC transporter substrate-binding protein [K02035]
  JHW40_04355: ABC transporter permease [K02033]
  JHW40_06430: ABC transporter permease [K02033]
  JHW40_07770: ABC transporter permease [K02033]
  JHW40_08715: ABC transporter permease [K02033]
  JHW40_12835: ABC transporter permease [K02033]
  JHW40_19140: ABC transporter permease [K02033]
  JHW40_20445: ABC transporter permease [K02033]
  JHW40_20760: ABC transporter permease [K02033]
  JHW40_20925: ABC transporter permease [K02033]
  JHW40_04350: ABC transporter permease [K02034]
  JHW40_06435: ABC transporter permease [K02034]
  JHW40_07775: ABC transporter permease [K02034]
  JHW40_08720: ABC transporter permease [K02034]
  JHW40_12830: ABC transporter permease [K02034]
  JHW40_19145: ABC transporter permease [K02034]
  JHW40_20440: ABC transporter permease [K02034]
  JHW40_20765: ABC transporter permease [K02034]
  JHW40_20920: ABC transporter permease [K02034]
  JHW40_04345: ABC transporter ATP-binding protein [K02031, K02032]
  JHW40_06420: ABC transporter ATP-binding protein [K02031, K02032]
  JHW40_07780: ABC transporter ATP-binding protein [K02031, K02032]
  JHW40_08725: ABC transporter ATP-binding protein [K02031]
  JHW40_12825: ABC transporter ATP-binding protein [K02031]
  JHW40_19150: ABC transporter ATP-binding protein [K02031]
  JHW40_20435: ABC transporter ATP-binding protein [K02031, K02032]
  JHW40_20770: ABC transporter ATP-binding protein [K02031, K02032]
  JHW40_20910: ABC transporter ATP-binding protein [K02031]
  JHW40_08730: ATP-binding cassette domain-containing protein [K02032]
  JHW40_12820: ABC transporter ATP-binding protein [K02032]
  JHW40_19155: ABC transporter ATP-binding protein [K02032]
  JHW40_20905: ABC transporter ATP-binding protein [K02032]
  yidC (JHW40_01470): membrane protein insertase YidC [K03217]
  secE (JHW40_00125): preprotein translocase subunit SecE [K03073]
  secG (JHW40_06725): preprotein translocase subunit SecG [K03075]
  secY (JHW40_01575): preprotein translocase subunit SecY [K03076]
  yajC (JHW40_10155): preprotein translocase subunit YajC [K03210]
  secA (JHW40_06290): preprotein translocase subunit SecA [K03070; EC 7.4.2.8]
  ftsY (JHW40_10445): signal recognition particle-docking protein FtsY [K03110]
  secB (JHW40_04730): protein-export chaperone SecB [K03071]
  ffh (JHW40_06595): signal recognition particle protein [K03106; EC 3.6.5.4]

Compounds on the reference map, across all species
Oxygen; Orthophosphate; Sulfate; Succinate semialdehyde; 4-Aminobutanoate; L-Noradrenaline; L-Adrenaline; L-Fucose; N-Butyryl-L-homoserine lactone; N-(3-Oxooctanoyl)homoserine lactone; N-Heptanoylhomoserine lactone; N-(3-Hydroxy-7-cis-tetradecenoyl)homoserine lactone; 2-Heptyl-3-hydroxy-quinolone; AI-2; 3',5'-Cyclic diGMP; CAI-1; N-Acyl-L-homoserine lactone; cis-11-Methyl-2-dodecenoic acid; 2-Heptyl-4(1H)-quinolone; N-(4-Coumaroyl)-L-homoserine lactone; (4S)-4-Hydroxy-5-phosphooxypentane-2,3-dione; N-(3-Hydroxybutanoyl)-L-homoserine lactone; N-Hexanoyl-L-homoserine lactone; N-(3-Oxohexanoyl)-L-homoserine lactone; N-Octanoyl-L-homoserine lactone; N-3-Hydroxyoctanoyl-L-homoserine lactone; N-3-Oxo-dodecanoyl-L-homoserine lactone; cis-2-Dodecenoic acid; AIP-1; CSP; CSP; Blp; SHP2; SHP3; cCF10; iCF10; cAD1; iAD1; ComX pheromone; PhrA pentapeptide; PhrC pentapeptide; PhrE pentapeptide; PhrF pentapeptide; PhrG pentapeptide; PhrH pentapeptide; PhrK pentapeptide; NprX peptide; PapR peptide; AIP-2; AIP-3; AIP-4; AgrD peptide; AgrD1 peptide; GBAP; R-THMF

Related pathways
  Flagellar assembly
